Organism: Ceyx cyanopectus. Proteins placed by automatic annotation (unreviewed entries).

Member: diacylglycerol kinase (ATP) (EC 2.7.1.107). Genes: Dgkz (CEYCYA_R08785, A0A7L4NMA0)
  a 1,2-diacyl-sn-glycerol + ATP = a 1,2-diacyl-sn-glycero-3-phosphate + ADP + H(+) [RHEA:10272]
  1,2-di-(9Z-octadecenoyl)-sn-glycerol + ATP = 1,2-di-(9Z-octadecenoyl)-sn-glycero-3-phosphate + ADP + H(+) [RHEA:40327]
  1-octadecanoyl-2-(5Z,8Z,11Z,14Z-eicosatetraenoyl)-sn-glycerol + ATP = 1-octadecanoyl-2-(5Z,8Z,11Z,14Z-eicosatetraenoyl)-sn-glycero-3-phosphate + ADP + H(+) [RHEA:40323]
Member: diacylglycerol kinase (ATP) (EC 2.7.1.107). Genes: Dgkd_0 (CEYCYA_R10875, A0A7L4NKR5)
  1,2-di-(9Z-octadecenoyl)-sn-glycerol + ATP = 1,2-di-(9Z-octadecenoyl)-sn-glycero-3-phosphate + ADP + H(+) [RHEA:40327]
  a 1,2-diacyl-sn-glycerol + ATP = a 1,2-diacyl-sn-glycero-3-phosphate + ADP + H(+) [RHEA:10272]
Member: diacylglycerol kinase (ATP) (EC 2.7.1.107); acylglycerol kinase (EC 2.7.1.94); ceramide kinase (EC 2.7.1.138). Genes: Agk (CEYCYA_R06384, A0A7L4NE73)
  1,2-di-(9Z-octadecenoyl)-sn-glycerol + ATP = 1,2-di-(9Z-octadecenoyl)-sn-glycero-3-phosphate + ADP + H(+) [RHEA:40327]
  a 1,2-diacyl-sn-glycerol + ATP = a 1,2-diacyl-sn-glycero-3-phosphate + ADP + H(+) [RHEA:10272]
  a monoacylglycerol + ATP = a monoacyl-sn-glycero-3-phosphate + ADP + H(+) [RHEA:19293]
  1-(9Z-octadecenoyl)-sn-glycerol + ATP = 1-(9Z-octadecenoyl)-sn-glycero-3-phosphate + ADP + H(+) [RHEA:41079]
  a 1-acyl-sn-glycerol + ATP = a 1-acyl-sn-glycero-3-phosphate + ADP + H(+) [RHEA:33747]
  1-(5Z,8Z,11Z,14Z-eicosatetraenoyl)-sn-glycerol + ATP = 1-(5Z,8Z,11Z,14Z-eicosatetraenoyl)-sn-glycero-3-phosphate + ADP + H(+) [RHEA:43328]
  1-hexadecanoyl-sn-glycerol + ATP = 1-hexadecanoyl-sn-glycero-3-phosphate + ADP + H(+) [RHEA:43308]
  N-(hexanoyl)sphing-4-enine + ATP = N-hexanoylsphing-4-enine 1-phosphate + ADP + H(+) [RHEA:43312]
  2-(5Z,8Z,11Z,14Z-eicosatetraenoyl)-glycerol + ATP = 2-(5Z,8Z,11Z,14Z-eicosatetraenoyl)-sn-glycero-3-phosphate + ADP + H(+) [RHEA:43316]
  a 2-acylglycerol + ATP = a 2-acyl-sn-glycerol 3-phosphate + ADP + H(+) [RHEA:39847]
  an N-acylsphing-4-enine + ATP = an N-acylsphing-4-enine 1-phosphate + ADP + H(+) [RHEA:17929]
Member: diacylglycerol kinase (ATP) (EC 2.7.1.107). Genes: Dgke (CEYCYA_R10782, A0A7L4NGC6)
  1,2-di-(9Z-octadecenoyl)-sn-glycerol + ATP = 1,2-di-(9Z-octadecenoyl)-sn-glycero-3-phosphate + ADP + H(+) [RHEA:40327]
  a 1,2-diacyl-sn-glycerol + ATP = a 1,2-diacyl-sn-glycero-3-phosphate + ADP + H(+) [RHEA:10272]
  1-octadecanoyl-2-(9Z,12Z)-octadecadienoyl-sn-glycerol + ATP = 1-octadecanoyl-2-(9Z,12Z-octadecadienoyl)-sn-glycero-3-phosphate + ADP + H(+) [RHEA:40339]
  1,2-di-(5Z,8Z,11Z,14Z)-eicosatetraenoyl-sn-glycerol + ATP = 1,2-di-(5Z,8Z,11Z,14Z)-eicosatetraenoyl-sn-glycero-3-phosphate + ADP + H(+) [RHEA:40351]
  1-hexadecanoyl-2-(5Z,8Z,11Z,14Z-eicosatetraenoyl)-sn-glycerol + ATP = 1-hexadecanoyl-2-(5Z,8Z,11Z,14Z-eicosatetraenoyl)-sn-glycero-3-phosphate + ADP + H(+) [RHEA:40335]
  1-eicosanoyl-2-(5Z,8Z,11Z,14Z)-eicosatetraenoyl-sn-glycerol + ATP = 1-eicosanoyl-2-(5Z,8Z,11Z,14Z)-eicosatetraenoyl-sn-glycero-3-phosphate + ADP + H(+) [RHEA:40331]
  1,2-di-(9Z,12Z-octadecadienoyl)-sn-glycerol + ATP = 1,2-di-(9Z,12Z-octadecadienoyl)-sn-glycero-3-phosphate + ADP + H(+) [RHEA:40355]

Pathway: glycerolipid metabolism (lipid metabolism) in Ceyx cyanopectus.
